# RNA processing > RNA modification > mRNA methylation > N6-methyladenosine methylation reading

Organism: Pisum sativum
Source: MapMan bin assignment (PLAZA 5.0)

RNA processing > RNA modification > mRNA methylation > N6-methyladenosine methylation reading > methylation reader (ECT) (13):
- Psat1g163000
- Psat7g066120
- Psat7g264720
- Psat1g091360
- Psat2g039200
- Psat0s14g0040
- Psat2g039160
- Psat3g089040
- Psat1g222360
- Psat2g032880
- Psat0ss1196g0680
- Psat5g307800
- Psat7g142400

Identifier: 16.5.8.2
Parent bin: RNA processing > RNA modification > mRNA methylation
Child terms with annotated genes: RNA processing > RNA modification > mRNA methylation > N6-methyladenosine methylation reading > methylation reader (ECT) (13)
